Protein translocation > nucleus > nucleocytoplasmic transport > nuclear transport receptor activities > transport karyopherin (XPO5)
Beta vulgaris subsp. vulgaris, MapMan bin assignment (MapMan store resource 534)

Identifier: 23.5.2.1.11
Parent bin: Protein translocation > nucleus > nucleocytoplasmic transport > nuclear transport receptor activities

Genes assigned to this bin (1):
- bv4_082770_xszq
